# Neuroactive ligand signaling - Onychostruthus taczanowskii (white-rumped snowfinch)
KEGG pathway otc04082
Organism: Onychostruthus taczanowskii (white-rumped snowfinch) (Eukaryotes > Animals > Birds > Passeriformes)
Derived from the reference map by orthology, which does not show that the pathway is active here.
Class: Environmental Information Processing > Signaling molecules and interaction

Neuroactive ligand signaling is a process where receptors and ligands on the cell membrane initiate intracellular signaling pathways. It plays a crucial role in the development of various brain disorders.

## Interactions and regulation (reference wiring, genes placed by orthology)
L-Glutamate is linked to GRM1/GRM5, GRM2 group (GRM2, GRM3, GRM4, GRM7, GRM8, 121336828 [GRM6]), GRIN3B group (GRIN3B, GRIN1, GRIN2A, GRIN2B, GRIN2C, 121337170 [GRIN3A], 121339786 [GRIN2D]), GRIA1 group (GRIA1, GRIA2, GRIA3, GRIA4), GRIK1 group (GRIK1, GRIK2, GRIK3, GRIK4) and SLC1A1 group (SLC1A1, SLC1A2, SLC1A3, SLC1A7, 121345790 [SLC1A6], 121345998 [SLC1A7]) (relation type not given).
GRM1/GRM5 activates 121331663 [GNAQ] and GNAS.
121331663 [GNAQ] activates PLCB2/PLCB1/PLCB4.
PLCB2/PLCB1/PLCB4 is linked to PRKCA/PRKCB via Diacylglycerol.
GNAS activates ADCY1 group (ADCY1, ADCY2, ADCY5, ADCY6, ADCY7, ADCY8, ADCY9).
ADCY1 group is linked to PRKACB via 3',5'-Cyclic AMP.
GRM2 group activates GNB5 group (GNB5, GNAI3, GNAI2, GNAO1, GNB1, GNB3, GNG4, GNG5, GNG7, GNG10, GNG13, GNG2, GNG12, GNB4, 121336317 [GNAI], 121346833 [GNG3], 121337990 [GNG11]).
GNB5 group inhibits ADCY1 group.
Calcium cation/Sodium cation is linked to GRIN3B group (relation type not given).
Sodium cation is linked to GRIA1 group (relation type not given).
L-Adrenaline/L-Noradrenaline is linked to ADRA1D/ADRA1B/ADRA1A, ADRB1/ADRB2, ADRA2A/ADRA2C/121332523 [ADRA2C] and SLC6A2 (relation type not given).
ADRA1D/ADRA1B/ADRA1A activates GNA11/121331663 [GNAQ].
GNA11/121331663 [GNAQ] activates PLCB2/PLCB1/PLCB4.
ADRA2A/ADRA2C/121332523 [ADRA2C] activates GNB5 group.
ADRB1/ADRB2 activates GNAS.
L-Adrenaline/L-Noradrenaline is linked to SLC18A2/SLC18A1 (relation type not given).
Sodium cation/Calcium cation is linked to GRIK1 group (relation type not given).
L-Glutamate is linked to SLC17A6/SLC17A8/121345399 [SLC17A6_7_8] (relation type not given).
Histamine is linked to HRH1 and HRH2/121335234 [HRH2] (relation type not given).
HRH2/121335234 [HRH2] activates GNAS.
HRH1 activates GNA11/121331663 [GNAQ].
Histamine is linked to SLC18A2/SLC18A1 (relation type not given).
4-Aminobutanoate is linked to GABBR2/GABBR1, GABRA1 group (GABRA1, GABRA6, GABRA4, GABRA2, GABRA5, GABRA3, GABRB2, GABRB1, GABRB3, GABRD, GABRG2, GABRG1, GABRG3, 121346485 [GABRE], 121346484 [GABRQ]) and SLC6A1 group (SLC6A1, SLC6A11, SLC6A12, 121332942 [SLC6A1], 121332786 [SLC6A13]) (relation type not given).
GABBR2/GABBR1 activates GNB5 group.
Glycine is linked to GLRA1/GLRB/GLRA3 and SLC6A5/SLC6A9 (relation type not given).
Cl- is linked to GLRA1/GLRB/GLRA3 (relation type not given).
4-Aminobutanoate is linked to SLC32A1/121346272 [SLC32A] (relation type not given).
ATP/ADP/UTP is linked to P2RY1 group (P2RY1, P2RY2, P2RY4, P2RY6, 121333040 [P2RY1]) (relation type not given).
P2RY1 group activates GNA11/121331663 [GNAQ].
Acetylcholine is linked to CHRM3/CHRM5, CHRM2/CHRM4 and CHRNA3 group (CHRNA3, CHRNA4, CHRNB2, CHRNB4, CHRNA6) (relation type not given).
CHRM2/CHRM4 activates GNB5 group.
CHRM3/CHRM5 activates GNA11/121331663 [GNAQ].
Glycine is linked to SLC32A1/121346272 [SLC32A] (relation type not given).
ADP/UDP-glucose is linked to P2RY13/P2RY12/P2RY14 (relation type not given).
P2RY13/P2RY12/P2RY14 activates GNB5 group.
ATP is linked to P2RX3 group (P2RX3, P2RX4, P2RX5, P2RX6, 121334759 [P2RX3]) (relation type not given).
ATP is linked to ADORA1/ADORA3 (relation type not given).
ADORA1/ADORA3 activates GNAS.
Adenosine is linked to ADORA2A/ADORA2B (relation type not given).
ADORA2A/ADORA2B activates GNB5 group.
Sodium cation/Calcium cation is linked to P2RX3 group (relation type not given).
121347525 [ACHE] is linked to CHAT via Choline.
CHAT is linked to SLC18A3 via Acetylcholine.
Sodium cation/Calcium cation is linked to CHRNA3 group (relation type not given).
POMC activates MC3R/MC4R.
MC3R/MC4R activates GNAS.
ATP is linked to SLC17A9 (relation type not given).
Dopamine is linked to DRD1, 121341859 [DRD5] and DRD2/DRD3/DRD4 (relation type not given).
DRD1 activates 121331663 [GNAQ].
DRD2/DRD3/DRD4 activates GNB5 group.
GNB5 group inhibits ADCY5.
121341859 [DRD5] activates GNAL/GNAS.
GNAL/GNAS activates ADCY5.
ADCY5 is linked to PRKACB via 3',5'-Cyclic AMP.
Dopamine is linked to SLC18A2/SLC18A1 (relation type not given).
POMC activates OGFRL1 group (OGFRL1, OGFR, OPRD1, OPRK1, OPRL1, OPRM1).
OGFRL1 group activates GNB5 group.
PDYN activates OGFRL1 group.
TAC1 activates 121336008 [TACR1].
121336008 [TACR1] activates GNA11/121331663 [GNAQ].
Serotonin is linked to HTR2C/HTR2B/HTR2A, HTR4 group (HTR4, HTR6, HTR7, 121335120 [HTR7]), HTR1B group (HTR1B, HTR1E, HTR1A, HTR1D, HTR1F, HTR5A, 121338088 [HTR5]) and SLC6A4/121338988 [SLC6A4] (relation type not given).
HTR1B group activates GNB5 group.
HTR4 group activates GNAS.
HTR2C/HTR2B/HTR2A activates GNA11/121331663 [GNAQ].
TAC1 activates TACR2.
TACR2 activates GNA11/121331663 [GNAQ].
TACR3 activates GNA11/121331663 [GNAQ].
Serotonin is linked to SLC18A2/SLC18A1 (relation type not given).

## Genes
CHAT (121336139): choline O-acetyltransferase [K00623; EC 2.3.1.6]
121347525: acetylcholinesterase-like [K01049; EC 3.1.1.7]
PRKCA (121338479): protein kinase C alpha type isoform X1 [K02677; EC 2.7.11.13]
CHRM2 (121332827): muscarinic acetylcholine receptor M2 [K04130]
CHRM3 (121346043): muscarinic acetylcholine receptor M3 [K04131]
CHRM4 (121332620): muscarinic acetylcholine receptor M4 [K04132]
CHRM5 (121333104): muscarinic acetylcholine receptor M5 [K04133]
ADRA1A (121346756): adrenergic receptor alpha-1A [K04135]
ADRA1B (121332359): adrenergic receptor alpha-1B [K04136]
ADRA1D (121334917): adrenergic receptor alpha-1D [K04137]
ADRA2A (121341860): adrenergic receptor alpha-2A [K04138]
121332523: adrenergic receptor alpha-2C [K04140]
ADRA2C (121335207): adrenergic receptor alpha-2C [K04140]
ADRB1 (121341696): adrenergic receptor beta-1 [K04141]
ADRB2 (121332254): adrenergic receptor beta-2 [K04142]
DRD1 (121332364): dopamine receptor D1 [K04144]
DRD2 (121340844): dopamine receptor D2 [K04145]
DRD3 (121339260): dopamine receptor D3 [K04146]
DRD4 (121337724): dopamine receptor D4 [K04147]
HRH1 (121348246): histamine receptor H1 [K04149]
HRH2 (121332371): histamine receptor H2 [K04150]
121335234: histamine receptor H2 [K04150]
HTR1B (121339147): 5-hydroxytryptamine receptor 1 [K04153]
HTR1E (121340021): 5-hydroxytryptamine receptor 1 [K04153]
HTR1A (121341278): 5-hydroxytryptamine receptor 1 [K04153]
HTR1D (121342853): 5-hydroxytryptamine receptor 1 [K04153]
HTR1F (121344735): 5-hydroxytryptamine receptor 1 [K04153]
HTR2C (121331795): 5-hydroxytryptamine receptor 2 [K04157]
HTR2B (121336492): 5-hydroxytryptamine receptor 2 [K04157]
HTR2A (121337298): 5-hydroxytryptamine receptor 2 [K04157]
HTR4 (121332376): 5-hydroxytryptamine receptor 4 [K04160]
121338088: 5-hydroxytryptamine receptor 5 [K04161]
HTR5A (121338142): 5-hydroxytryptamine receptor 5 [K04161]
HTR6 (121344107): 5-hydroxytryptamine receptor 6 [K04162]
121335120: 5-hydroxytryptamine receptor 7 [K04163]
HTR7 (121341817): 5-hydroxytryptamine receptor 7 [K04163]
MC3R (121343036): melanocortin 3 receptor [K04201]
MC4R (121348364): melanocortin 4 receptor [K04202]
OPRD1 (121336027): delta-type opioid receptor [K04213]
OPRK1 (121340190): kappa-type opioid receptor [K04214]
OPRM1 (121346180): mu-type opioid receptor [K04215]
OPRL1 (121331576): nociceptin receptor [K04216]
121336008: tachykinin receptor 1 [K04222]
TACR2 (121348094): tachykinin receptor 2 [K04223]
TACR3 (121346589): tachykinin receptor 3 [K04224]
ADORA1 (121345590): adenosine receptor A1 [K04265]
ADORA2A (121344447): adenosine receptor A2a [K04266]
ADORA2B (121345886): adenosine receptor A2b [K04267]
ADORA3 (121347938): adenosine receptor A3 [K04268]
P2RY2 (121344697): P2Y purinoceptor 2 [K04269]
121333040: P2Y purinoceptor 1 [K04270]
P2RY1 (121336576): P2Y purinoceptor 1 [K04270]
P2RY4 (121331882): P2Y purinoceptor 4 [K04271]
P2RY6 (121344729): P2Y purinoceptor 6 [K04272]
P2RY12 (121336686): P2Y purinoceptor 12 [K04298]
P2RY14 (121336684): P2Y purinoceptor 14 [K04299]
PRKACB (121344945): cAMP-dependent protein kinase catalytic subunit beta isoform X1 [K04345; EC 2.7.11.11]
GNG12 (121332670): guanine nucleotide-binding protein G(I)/G(S)/G(O) subunit gamma-12 [K04347]
GNAO1 (121333824): guanine nucleotide-binding protein G(o) subunit alpha isoform X1 [K04534]
GNB1 (121343877): guanine nucleotide-binding protein G(I)/G(S)/G(T) subunit beta-1 [K04536]
GNB4 (121336498): guanine nucleotide-binding protein subunit beta-4 [K04538]
GNB5 (121343393): guanine nucleotide-binding protein subunit beta-5 isoform X1 [K04539]
121346833: guanine nucleotide-binding protein G(I)/G(S)/G(O) subunit gamma-3 [K04540]
GNG4 (121340984): guanine nucleotide-binding protein G(I)/G(S)/G(O) subunit gamma-4 [K04541]
GNG5 (121345088): guanine nucleotide-binding protein G(I)/G(S)/G(O) subunit gamma-5 [K04542]
GNG7 (121342206): guanine nucleotide-binding protein G(I)/G(S)/G(O) subunit gamma-7 [K04543]
GNG10 (121333650): guanine nucleotide-binding protein G(I)/G(S)/G(O) subunit gamma-10 [K04545]
121337990: guanine nucleotide-binding protein G(I)/G(S)/G(O) subunit gamma-11 [K04546]
GNG13 (121334624): guanine nucleotide-binding protein G(I)/G(S)/G(O) subunit gamma-13 [K04547]
GRM1 (121346039): metabotropic glutamate receptor 1 isoform X1 [K04603]
GRM5 (121340981): metabotropic glutamate receptor 5 [K04604]
GRM2 (121347267): metabotropic glutamate receptor 2 [K04605]
GRM3 (121340561): metabotropic glutamate receptor 3 [K04606]
GRM4 (121348038): metabotropic glutamate receptor 4 [K04607]
121336828: metabotropic glutamate receptor 6-like [K04608]
GRM7 (121347258): metabotropic glutamate receptor 7 [K04609]
GRM8 (121336337): metabotropic glutamate receptor 8 isoform X1 [K04610]
GABBR2 (121337783): gamma-aminobutyric acid type B receptor [K04615]
GABBR1 (121341075): gamma-aminobutyric acid type B receptor [K04615]
121336317: guanine nucleotide-binding protein G(i) subunit alpha-1 [K04630]
GNAI3 (121345552): guanine nucleotide-binding protein G(i) subunit alpha-3 [K04630]
GNAI2 (121347268): guanine nucleotide-binding protein G(i) subunit alpha-2 [K04630]
GNAS (121343081): guanine nucleotide-binding protein G(s) subunit alpha isoform X1 [K04632]
GNAL (121333235): guanine nucleotide-binding protein G(olf) subunit alpha [K04633]
121331663: guanine nucleotide-binding protein G(q) subunit alpha [K04634]
GNA11 (121341550): guanine nucleotide-binding protein subunit alpha-11 [K04635]
CHRNA3 (121348313): nicotinic acetylcholine receptor alpha-3 [K04805]
CHRNA4 (121333102): nicotinic acetylcholine receptor alpha-4 [K04806]
CHRNA6 (121331489): nicotinic acetylcholine receptor alpha-6 [K04808]
CHRNB2 (121332100): nicotinic acetylcholine receptor beta-2 [K04813]
CHRNB4 (121348305): nicotinic acetylcholine receptor beta-4 [K04815]
121332942: solute carrier family 6 (neurotransmitter transporter, GABA) member 1 [K05034]
SLC6A1 (121348234): solute carrier family 6 (neurotransmitter transporter, GABA) member 1 [K05034]
SLC6A2 (121333902): solute carrier family 6 (neurotransmitter transporter, noradrenalin) member 2 [K05035]
121338988: solute carrier family 6 (neurotransmitter transporter, serotonin) member 4 [K05037]
SLC6A4 (121345758): solute carrier family 6 (neurotransmitter transporter, serotonin) member 4 [K05037]
SLC6A5 (121333130): solute carrier family 6 (neurotransmitter transporter, glycine) member 5/9 [K05038]
SLC6A9 (121345188): solute carrier family 6 (neurotransmitter transporter, glycine) member 5/9 [K05038]
SLC6A11 (121348240): solute carrier family 6 (neurotransmitter transporter, GABA) member 11 [K05044]
SLC6A12 (121332760): solute carrier family 6 (neurotransmitter transporter, betaine/GABA) member 12 [K05045]
121332786: solute carrier family 6 (neurotransmitter transporter, GABA) member 13 [K05046]
GABRA1 (121332250): gamma-aminobutyric acid receptor subunit alpha [K05175]
GABRA6 (121332303): gamma-aminobutyric acid receptor subunit alpha [K05175]
GABRA4 (121335006): gamma-aminobutyric acid receptor subunit alpha [K05175]
GABRA2 (121335021): gamma-aminobutyric acid receptor subunit alpha [K05175]
GABRA5 (121345318): gamma-aminobutyric acid receptor subunit alpha [K05175]
GABRA3 (121346476): gamma-aminobutyric acid receptor subunit alpha [K05175]
GABRB2 (121332314): gamma-aminobutyric acid receptor subunit beta [K05181]
GABRB1 (121335066): gamma-aminobutyric acid receptor subunit beta [K05181]
GABRB3 (121345320): gamma-aminobutyric acid receptor subunit beta [K05181]
GABRD (121343972): gamma-aminobutyric acid receptor subunit delta [K05184]
121346485: gamma-aminobutyric acid receptor subunit epsilon [K05185]
GABRG2 (121332251): gamma-aminobutyric acid receptor subunit gamma [K05186]
GABRG1 (121335058): gamma-aminobutyric acid receptor subunit gamma [K05186]
GABRG3 (121345322): gamma-aminobutyric acid receptor subunit gamma [K05186]
121346484: gamma-aminobutyric acid receptor subunit theta [K05192]
GLRA1 (121332345): glycine receptor alpha-1 [K05193]
GLRA3 (121348467): glycine receptor alpha-3 [K05195]
GLRB (121348455): glycine receptor beta [K05196]
GRIA1 (121332257): glutamate receptor 1 [K05197]
GRIA2 (121348462): glutamate receptor 2 [K05198]
GRIA3 (121331716): glutamate receptor 3 [K05199]
GRIA4 (121342514): glutamate receptor 4 [K05200]
GRIK1 (121333613): glutamate receptor, ionotropic kainate 1 [K05201]
GRIK2 (121341427): glutamate receptor, ionotropic kainate 2 [K05202]
GRIK3 (121342854): glutamate receptor, ionotropic kainate 3 [K05203]
GRIK4 (121340813): glutamate receptor, ionotropic kainate 4 [K05204]
GRIN1 (121337007): glutamate receptor ionotropic, NMDA 1 [K05208]
GRIN2A (121334425): glutamate receptor ionotropic, NMDA 2A [K05209]
GRIN2B (121342369): glutamate receptor ionotropic, NMDA 2B [K05210]
GRIN2C (121338321): glutamate receptor ionotropic, NMDA 2C [K05211]
121339786: glutamate receptor ionotropic, NMDA 2D [K05212]
121337170: glutamate receptor ionotropic, NMDA 3A [K05213]
GRIN3B (121341953): glutamate receptor ionotropic, NMDA 3B [K05214]
121334759: P2X purinoceptor 3 [K05217]
P2RX3 (121334763): P2X purinoceptor 3 [K05217]
P2RX4 (121338860): P2X purinoceptor 4 [K05218]
P2RX5 (121345844): P2X purinoceptor 5 [K05219]
P2RX6 (121344436): P2X purinoceptor 6 [K05221]
POMC (121341322): proopiomelanocortin [K05228]
TAC1 (121338083): tachykinin 1 [K05239]
SLC1A1 (121336217): solute carrier family 1 (neuronal/epithelial high affinity glutamate transporter), member 1 [K05612]
SLC1A2 (121344846): solute carrier family 1 (glial high affinity glutamate transporter), member 2 [K05613]
SLC1A3 (121331522): excitatory amino acid transporter 1 isoform X1 [K05614]
121345790: solute carrier family 1 (high affinity glutamate/aspartate transporter), member 6 [K05617]
SLC1A7 (121345021): solute carrier family 1 (glutamate transporter), member 7 [K05618]
121345998: solute carrier family 1 (glutamate transporter), member 7 [K05618]
121341859: D(1)-like dopamine receptor [K05840]
PLCB2 (121335711): 1-phosphatidylinositol 4,5-bisphosphate phosphodiesterase beta-2 isoform X1 [K05858; EC 3.1.4.11]
PLCB1 (121342624): 1-phosphatidylinositol 4,5-bisphosphate phosphodiesterase beta-1 isoform X1 [K05858; EC 3.1.4.11]
PLCB4 (121342633): 1-phosphatidylinositol 4,5-bisphosphate phosphodiesterase beta-4 isoform X1 [K05858; EC 3.1.4.11]
GNB3 (121339246): guanine nucleotide-binding protein G(I)/G(S)/G(T) subunit beta-3 [K07825]
GNG2 (121338814): guanine nucleotide-binding protein G(I)/G(S)/G(O) subunit gamma-2 [K07826]
ADCY1 (121333301): adenylate cyclase type 1 [K08041; EC 4.6.1.1]
ADCY2 (121339726): adenylate cyclase type 2 [K08042; EC 4.6.1.1]
ADCY5 (121337991): adenylate cyclase type 5 [K08045; EC 4.6.1.1]
ADCY6 (121334293): adenylate cyclase type 6 [K08046; EC 4.6.1.1]
ADCY7 (121333986): adenylate cyclase type 7 isoform X1 [K08047; EC 4.6.1.1]
ADCY8 (121337449): LOW QUALITY PROTEIN: adenylate cyclase type 8 [K08048; EC 4.6.1.1]
ADCY9 (121338477): adenylate cyclase type 9 isoform X1 [K08049; EC 4.6.1.1]
SLC18A2 (121341726): MFS transporter, DHA1 family, solute carrier family 18 (vesicular amine transporter), member A1/2 [K08155]
SLC18A1 (121346702): MFS transporter, DHA1 family, solute carrier family 18 (vesicular amine transporter), member A1/2 [K08155]
P2RY13 (121336601): P2Y purinoceptor 13 [K08388]
SLC17A6 (121333695): MFS transporter, ACS family, solute carrier family 17 (sodium-dependent inorganic phosphate cotransporter), member 6/7/8 [K12302]
SLC17A8 (121338605): MFS transporter, ACS family, solute carrier family 17 (sodium-dependent inorganic phosphate cotransporter), member 6/7/8 [K12302]
121345399: MFS transporter, ACS family, solute carrier family 17 (sodium-dependent inorganic phosphate cotransporter), member 6/7/8 [K12302]
SLC17A9 (121343021): MFS transporter, ACS family, solute carrier family 17 (sodium-dependent inorganic phosphate cotransporter), member 9 [K12303]
121342534: solute carrier family 5 (high affinity choline transporter), member 7 [K14387]
SLC5A7 (121343205): solute carrier family 5 (high affinity choline transporter), member 7 [K14387]
SLC18A3 (121336140): MFS transporter, DHA1 family, solute carrier family 18 (vesicular acetylcholine transporter), member A3 [K14636]
SLC32A1 (121343810): solute carrier family 32 (vesicular inhibitory amino acid transporter) [K15015]
121346272: solute carrier family 32 (vesicular inhibitory amino acid transporter) [K15015]
PDYN (121331627): proenkephalin B (prodynorphin) [K15840]
PRKCB (121334557): protein kinase C beta type isoform X1 [K19662; EC 2.7.11.13]
OGFRL1 (121339088): opioid growth factor receptor [K27951]
OGFR (121343059): opioid growth factor receptor [K27951]
